A KEGG organism pathway
Organism: Mariniblastus fucicola (Prokaryotes > Bacteria > Planctomycetota > Mariniblastus)
Derived from the reference map by orthology, which does not show that the pathway is active here.

Reactions
Succinate + Quinone => Fumarate + Hydroquinone. Quinone + Succinate <=> Hydroquinone + Fumarate (R02164, EC 1.3.5.1). Catalysed by succinate dehydrogenase flavoprotein subunit: frdA (MFFC18_07290); succinate dehydrogenase iron-sulfur subunit: frdB (MFFC18_07280); succinate dehydrogenase cytochrome b subunit: MFFC18_07300.
Ubiquinone + NADH + H+ => Ubiquinol + NAD+. Ubiquinone + NADH + H+ + 4 H+ <=> Ubiquinol + NAD+ + 4 H+ (R11945, EC 7.1.1.2). Catalysed by NADH-quinone oxidoreductase subunit L: MFFC18_09090; NADH-quinone oxidoreductase subunit M: nuoM (MFFC18_09080).

Other genes on the map
yjlD (MFFC18_32970): NADH dehydrogenase-like protein YjlD [K03885; EC 1.6.5.9]
ctaB1 (MFFC18_49830): Protoheme IX farnesyltransferase 1 [K02257; EC 2.5.1.141]
MFFC18_01140: hypothetical protein [K02277; EC 7.1.1.9]
ctaE (MFFC18_01130): Cytochrome c oxidase subunit 3 [K02276; EC 7.1.1.9]
qoxC_1 (MFFC18_01150): Quinol oxidase subunit 3 [K02276; EC 7.1.1.9]
ctaD (MFFC18_01160): Cytochrome c oxidase subunit 1 [K02274; EC 7.1.1.9]
coxN (MFFC18_40720): Alternative cytochrome c oxidase subunit 1 [K02274; EC 7.1.1.9]
coxM (MFFC18_01170): Alternative cytochrome c oxidase subunit 2 [K02275; EC 7.1.1.9]
ctaA (MFFC18_49820): Heme A synthase [K02259; EC 1.17.99.9]
MFFC18_02650: hypothetical protein [K15862; EC 7.1.1.9]
ccoP (MFFC18_02670): Cbb3-type cytochrome c oxidase subunit CcoP [K00406]
cydA (MFFC18_36270): Cytochrome bd-I ubiquinol oxidase subunit 1 [K00425; EC 7.1.1.7]
cydB (MFFC18_36260): Cytochrome bd-I ubiquinol oxidase subunit 2 [K00426; EC 7.1.1.7]
atpA (MFFC18_43140): ATP synthase subunit alpha [K02111; EC 7.1.2.2, 7.2.2.1]
atpD (MFFC18_43120): ATP synthase subunit beta [K02112; EC 7.1.2.2, 7.2.2.1]
atpG (MFFC18_43130): ATP synthase gamma chain [K02115]
atpH (MFFC18_43150): ATP synthase subunit delta [K02113]
atpC (MFFC18_43110): ATP synthase epsilon chain, sodium ion specific [K02114]
atpB (MFFC18_43180): ATP synthase subunit a [K02108]
atpF (MFFC18_43160): ATP synthase subunit b [K02109]
atpE (MFFC18_43170): ATP synthase subunit c [K02110]
ppa (MFFC18_27380): Inorganic pyrophosphatase [K01507; EC 3.6.1.1]
ppk (MFFC18_24880): Polyphosphate kinase [K00937; EC 2.7.4.1]

The pathway described above: Oxidative phosphorylation - Mariniblastus fucicola
KEGG pathway mff00190
Class: Metabolism > Energy metabolism

Modules complete in this genome
Cytochrome c oxidase, prokaryotes (M00155)
F-type ATPase, prokaryotes and chloroplasts (M00157)
